Organism: Alteribacillus iranensis. Proteins placed by automatic annotation (unreviewed entries).

Member: phosphatidylglycerol--prolipoprotein diacylglyceryl transferase (EC 2.5.1.145). Genes: lgt (SAMN05192532_10679, A0A1I2EL31)
  L-cysteinyl-[prolipoprotein] + a 1,2-diacyl-sn-glycero-3-phospho-(1'-sn-glycerol) = an S-1,2-diacyl-sn-glyceryl-L-cysteinyl-[prolipoprotein] + sn-glycerol 1-phosphate + H(+) [RHEA:56712]

Pathway: lipoprotein biosynthesis (diacylglyceryl transfer) (protein modification) in Alteribacillus iranensis.
